Biotin biosynthesis in Burkholderia cepacia ATCC 25416

Genome GCF_003546465.1 (Betaproteobacteria); 7 of 8 orthologous groups present.

- UbiE, Ubiquinone/menaquinone biosynthesis C-methylase UbiE/MenG (COG2226): DM41_RS03370 (WP_027786741.1, 250 aa), DM41_RS05010 (WP_027789150.1, 243 aa), DM41_RS05640 (WP_027789060.1, 321 aa), DM41_RS07030 (WP_021156285.1, 202 aa), DM41_RS14150 (WP_027787882.1, 270 aa), DM41_RS21350 (WP_021160286.1, 220 aa), DM41_RS25350 (WP_027789606.1, 242 aa), DM41_RS27620 (WP_027789992.1, 241 aa), DM41_RS33150 (WP_027790928.1, 254 aa), DM41_RS35765 (WP_027791355.1, 282 aa), DM41_RS36810 (WP_027791541.1, 243 aa)
- CypX, Cytochrome P450 (COG2124; EC 1.14.14.46): DM41_RS25185 (WP_027789581.1, 401 aa), DM41_RS36680 (WP_027791518.1, 479 aa)
  a C2-C8-saturated long-chain fatty acyl-[ACP] + 2 reduced [flavodoxin] + 3 O2 = 6-carboxyhexanoyl-[ACP] + a fatty aldehyde + 2 oxidized [flavodoxin] + 3 H2O + 3 H(+)
- BioF, 7-keto-8-aminopelargonate synthetase (COG0156; EC 2.3.1.47): DM41_RS06085 (WP_049098135.1, 434 aa), DM41_RS11410 (WP_027788280.1, 442 aa), DM41_RS28865 (WP_021163718.1, 399 aa)
  6-carboxyhexanoyl-[ACP] + L-alanine + H(+) = (8S)-8-amino-7-oxononanoate + holo-[ACP] + CO2
- BioA, Adenosylmethionine-8-amino-7-oxononanoate aminotransferase (COG0161; EC 2.6.1.62): DM41_RS00590 (WP_027791948.1, 466 aa), DM41_RS01875 (WP_027786943.1, 464 aa), DM41_RS06080 (WP_027788996.1, 448 aa), DM41_RS06440 (WP_118984254.1, 463 aa), DM41_RS20820 (WP_027792829.1, 466 aa), DM41_RS21935 (WP_027792122.1, 465 aa), DM41_RS22605 (WP_027792237.1, 463 aa), DM41_RS35340 (WP_027791285.1, 444 aa), DM41_RS36640 (WP_027791512.1, 452 aa), DM41_RS40065 (WP_027789462.1, 446 aa)
  (8S)-8-amino-7-oxononanoate + S-adenosyl-L-methionine = S-adenosyl-4-methylsulfanyl-2-oxobutanoate + (7R,8S)-7,8-diammoniononanoate
- BioD, Dethiobiotin synthetase (COG0132; EC 6.3.3.3): DM41_RS06090 (WP_027788995.1, 239 aa)
  (7R,8S)-7,8-diammoniononanoate + CO2 + ATP = (4R,5S)-dethiobiotin + ADP + phosphate + 3 H(+)
- BioB, Biotin synthase (COG0502; EC 2.8.1.6): DM41_RS06095 (WP_021157406.1, 340 aa)
  (4R,5S)-dethiobiotin + (sulfur carrier)-SH + 2 reduced [2Fe-2S]-[ferredoxin] + 2 S-adenosyl-L-methionine = (sulfur carrier)-H + biotin + 2 5'-deoxyadenosine + 2 L-methionine + 2 oxidized [2Fe-2S]-[ferredoxin]
- BirA2, Biotin-protein ligase (COG0340; EC 6.3.4.15): DM41_RS05925 (WP_027789019.1, 306 aa)
  biotin + L-lysyl-[protein] + ATP = N(6)-biotinyl-L-lysyl-[protein] + AMP + diphosphate + H(+)
Not found in this genome: BioW (COG1424)
